Klebsiella pneumoniae Kp_Goe_71070

Carbohydrate-active enzymes of this genome, by CAZy family (locus or protein name [GenBank protein]).
Taxonomy ID: 573
Lineage: cellular organisms; Bacteria; Pseudomonadati; Pseudomonadota; Gammaproteobacteria; Enterobacterales; Enterobacteriaceae; Klebsiella; complex; Klebsiella pneumoniae
Glycoside Hydrolases (GH) in 69 proteins; GlycosylTransferases (GT) in 46 proteins; Polysaccharide Lyases (PL) in 1 proteins; Carbohydrate Esterases (CE) in 5 proteins; Carbohydrate-Binding Modules (CBM) in 13 proteins

GH1
  BB748_04485 [APM74499.1]
  BB748_05460 [APM74685.1]
  BB748_05370 [APM74668.1]
  BB748_18830 [APM77122.1]
  BB748_08785 [APM75286.1]
  BB748_07325 [APM75020.1]
  BB748_04030 [APM74412.1]
  BB748_12945 [APM76030.1]
GH2
  BB748_16120 [APM76618.1]
  BB748_14845 (LacZ) [APM76383.1]
GH3
  BB748_08825 [APM75293.1]
  BB748_17250 [APM76833.1]
GH4
  BB748_16190 [APM76632.1]
  BB748_25190 [APM79079.1]
  BB748_14400 [APM76299.1]
  BB748_26020 [APM78410.1]
  BB748_00110 [APM73686.1]
  BB748_00495 [APM73760.1]
  BB748_16565 [APM76703.1]
GH5+CBM35
  BB748_05365 [APM74667.1]
GH8
  BB748_01180 [APM73883.1]
  BB748_01220 [APM73890.1]
GH13
  BB748_25180 [APM78258.1]
  BB748_10165 [APM75531.1]
  BB748_13630 [APM76159.1]
GH18
  BB748_16750 [APM76738.1]
GH19
  BB748_07260 [APM75007.1]
GH23
  BB748_06605 [APM74888.1]
  BB748_24085 [APM79069.1]
  BB748_03755 [APM74359.1]
  BB748_11065 (EmtA) [APM75696.1]
  BB748_26365 [APM78476.1]
GH23+CBM50+CBM50
  BB748_22845 [APM77842.1]
GH24
  BB748_19305 [APM77212.1]
  BB748_21205 [APM79038.1]
  BB748_10355 [APM75565.1]
  BB748_06160 [APM74810.1]
GH31
  BB748_00485 [APM73758.1]
  BB748_18805 [APM77117.1]
GH32
  BB748_20860 [APM77483.1]
  BB748_04425 [APM78884.1]
GH33
  BB748_14725 [APM76361.1]
GH36
  BB748_27965 [APM78761.1]
GH37
  BB748_11075 [APM75698.1]
  BB748_01290 [APM73904.1]
GH42
  BB748_25440 [APM78306.1]
  BB748_21710 [APM77633.1]
GH43
  BB748_23445 [APM77947.1]
GH43+CBM91
  BB748_03655 [APM74342.1]
  BB748_24800 [APM78193.1]
GH53
  BB748_21715 [APM77634.1]
GH77
  BB748_01720 [APM73985.1]
GH78
  BB748_13345 [APM76105.1]
GH102
  BB748_04855 [APM74570.1]
GH103
  BB748_05550 [APM74703.1]
GH104
  BB748_26585 [APM78519.1]
GH105
  BB748_10555 [APM75602.1]
GH108
  BB748_09925 [APM75485.1]
GH186
  BB748_17470 (MdoG) [APM76877.1]
  BB748_13035 (MdoD) [APM76048.1]
GHnc
  BB748_00930 [APM73837.1]
  BB748_09685 [APM75443.1]
  BB748_15975 (fragment) [APM76590.1]
  BB748_17295 [APM76842.1]
GT2
  BB748_01405 [APM73925.1]
  BB748_00725 [APM73799.1]
  BB748_09165 [APM78924.1]
  BB748_17465 [APM76876.1]
  BB748_09235 [APM75366.1]
  BB748_09245 [APM75368.1]
  BB748_16090 [APM76612.1]
  BB748_00800 [APM73814.1]
  BB748_00735 [APM73801.1]
  BB748_01210 (BcsA) [APM73889.1]
  BB748_01160 [APM73879.1]
  BB748_25960 [APM78399.1]
GT4
  BB748_00745 [APM73803.1]
  BB748_09155 [APM75352.1]
  BB748_00740 [APM73802.1]
  BB748_09240 [APM75367.1]
  BB748_09150 [APM75351.1]
GT4+GT2
  BB748_24820 [APM78196.1]
GT5
  BB748_01675 [APM73976.1]
GT9
  BB748_16850 [APM76758.1]
  BB748_00750 [APM73804.1]
  BB748_00760 [APM73806.1]
  BB748_00780 [APM73810.1]
  BB748_00775 [APM73809.1]
GT19
  BB748_23000 [APM77866.1]
GT20
  BB748_10540 [APM75599.1]
GT26
  BB748_27470 [APM78672.1]
GT28
  BB748_23550 [APM77968.1]
GT30
  BB748_00730 [APM73800.1]
GT35
  BB748_01680 [APM73977.1]
  BB748_17825 [APM76944.1]
  BB748_01715 [APM73984.1]
GT51
  BB748_02585 [APM74146.1]
  BB748_23160 [APM77896.1]
  BB748_01820 [APM74003.1]
  BB748_06775 [APM74920.1]
GT56
  BB748_27480 [APM78674.1]
GT73
  BB748_00770 [APM73808.1]
GT83
  BB748_01420 [APM73928.1]
GT111+GT8
  BB748_09225 [APM75364.1]
GT119
  BB748_23555 [APM77969.1]
  BB748_20005 [APM77325.1]
GT120
  BB748_27475 [APM78673.1]
GT121
  BB748_00765 [APM73807.1]
PL22
  BB748_04390 [APM74481.1]
CE4
  BB748_13925 [APM76213.1]
CE4+GH153
  BB748_25955 (PgaB) [APM79088.1]
CE8
  BB748_19170 [APM77186.1]
CE9
  BB748_19835 [APM77299.1]
CE11
  BB748_23520 [APM77962.1]
CBM34+GH13
  BB748_22165 [APM77720.1]
CBM41+CBM48+GH13
  BB748_23185 [APM77900.1]
CBM48+GH13
  BB748_01665 [APM73974.1]
CBM50
  BB748_14195 [APM76261.1]
  BB748_10645 [APM75620.1]
  BB748_04120 [APM74430.1]
  BB748_05190 (NlpD) [APM74633.1]
CBM50+GH23
  BB748_11275 [APM75733.1]